# Multi-process regulation > phosphatidylinositol and inositol phosphate system > degradation > SAC phosphoinositide phosphatase activities > SAC-group-III phosphoinositide phosphatase

Organism: Brassica oleracea
Source: MapMan bin assignment (PLAZA 5.0)

Genes assigned to this bin (2):
- BolC6t37801H
- BolC8t51074H

Identifier: 27.5.2.7.3
Parent bin: Multi-process regulation > phosphatidylinositol and inositol phosphate system > degradation > SAC phosphoinositide phosphatase activities
